Organism: Mus musculus (translated from human by orthology)

Regulation collected from pathway and interaction resources:
1. Atr acts on [this gene product] [SPIKE; PMID 18077418]
2. Pkn3 (Serine/threonine-protein kinase N3) activates [this gene product] [SIGNOR, Sparser; PMID 33092266]
3. Ar (Androgen receptor) regulates transcription of [this gene product] [HTRIdb; PMID 20610535]
4. Foxp3 (Forkhead box protein P3) regulates transcription of [this gene product] [HTRIdb; PMID 20554955]
5. Hif1a (Hypoxia-inducible factor 1-alpha) regulates transcription of [this gene product] [HTRIdb; PMID 19828020]
6. Phosphorylation at Thr152 by Pkn3 [SIGNOR, Sparser; PMID 33092266]
7. Phosphorylation at Thr156 by Pkn3 [SIGNOR, Sparser; PMID 33092266]
8. Binding partners, no direction known: Mphosph6 [HPRD, SPIKE; PMID 15231747, 17145710]; Pals2 [HPRD, SPIKE; PMID 15231747]

Target: Arhgap18
Identifier: Q8K0Q5
Protein name: Rho GTPase-activating protein 18